Pathway: Carbohydrate digestion and absorption - Oryctolagus cuniculus (rabbit)
KEGG pathway ocu04973
Organism: Oryctolagus cuniculus (rabbit) (Eukaryotes > Animals > Mammals > Lagomorpha)
Derived from the reference map by orthology, which does not show that the pathway is active here.
Class: Organismal Systems > Digestive system

Dietary carbohydrate in humans and omnivorous animals is a major nutrient. The carbohydrates that we ingest vary from the lactose in milk to complex carbohydrates. These carbohydrates are digested to monosaccharides, mostly glucose, galactose and fructose, prior to absorption in the small intestine. Glucose and galactose are initially transported into the enterocyte by SGLT1 located in the apical brush border membrane and then exit through the basolateral membrane by either GLUT2 or exocytosis. In a new model of intestinal glucose absorption, transport by SGLT1 induces rapid insertion and activation of GLUT2 in the brush border membrane by a PKC betaII-dependent mechanism. Moreover, trafficking of apical GLUT2 is rapidly up-regulated by glucose and artificial sweeteners, which act through T1R2 + T1R3/alpha-gustducin to activate PLC-beta2 and PKC-beta II. Fructose is transported separately by the brush border GLUT5 and then released out of the enterocyte into the blood by GLUT2.

## Interactions and regulation (reference wiring, genes placed by orthology)
- Key: -> activation, -| inhibition, => induced expression, =| repressed expression, --- binding, -+- dissociation, ..> indirect effect, -/- lost interaction, ... state change.
- D-Fructose -> PIK3R1 group (PIK3R1, PIK3R3, PIK3CD, PIK3CB, PIK3CA)
- PIK3R1 group -> Phosphatidylinositol-3,4,5-trisphosphate
- Phosphatidylinositol-3,4,5-trisphosphate -> AKT2/AKT3/AKT1
- AKT2/AKT3/AKT1 -> SLC2A5 (indirect effect)
- TAS1R2 -> GNAT3
- GNAT3 -> PLCB2 group (PLCB2, PLCB4, PLCB1, PLCB3)
- PLCB2 group -> Diacylglycerol
- Diacylglycerol -> PRKCB
- PRKCB -> SLC2A2 (indirect effect)

## Genes
- 100343225: pancreatic alpha-amylase [K01176; EC 3.2.1.1]
- 100342719: pancreatic alpha-amylase [K01176; EC 3.2.1.1]
- 100343481: pancreatic alpha-amylase [K01176; EC 3.2.1.1]
- AMY2A (100343733): pancreatic alpha-amylase [K01176; EC 3.2.1.1]
- LPH (100009256): lactase phlorizin hydrolase [K01229; EC 3.2.1.108, 3.2.1.62]
- LCT (100352497): lactase [K01229; EC 3.2.1.108, 3.2.1.62]
- 100353264: lactase-phlorizin hydrolase [K01229; EC 3.2.1.108, 3.2.1.62]
- 100359253: maltase-glucoamylase [K12047; EC 3.2.1.20, 3.2.1.3]
- SI (100009093): sucrase-isomaltase [K01203; EC 3.2.1.48, 3.2.1.10]
- 100338951: sodium/glucose cotransporter 1 [K14158]
- SLC5A1 (100009262): sodium/glucose cotransporter 1 [K14158]
- ATP1A3 (100349382): ATPase Na+/K+ transporting subunit alpha 3 [K01539; EC 7.2.2.13]
- ATP1A4 (100358269): ATPase Na+/K+ transporting subunit alpha 4 [K01539; EC 7.2.2.13]
- ATP1A2 (100008756): sodium/potassium-transporting ATPase subunit alpha-2 [K01539; EC 7.2.2.13]
- ATP1A1 (100302415): ATPase Na+/K+ transporting subunit alpha 1 [K01539; EC 7.2.2.13]
- ATP1B2 (100009577): ATPase Na+/K+ transporting subunit beta 2 [K01540]
- ATP1B1 (100008749): ATPase Na+/K+ transporting subunit beta 1 [K01540]
- ATP1B3 (100008788): ATPase Na+/K+ transporting subunit beta 3 [K01540]
- ATP1B4 (100350113): ATPase Na+/K+ transporting family member beta 4 [K01540]
- FXYD2 (103349229): sodium/potassium-transporting ATPase subunit gamma [K01538]
- 127482585: sodium/potassium-transporting ATPase subunit gamma (FXYD domain-containing ion transport regulator 2) [K01538]
- SLC2A2 (100338918): MFS transporter, SP family, solute carrier family 2 (facilitated glucose transporter), member 2 [K07593]
- HK3 (100340994): hexokinase 3 [K00844; EC 2.7.1.1]
- HK1 (100340945): hexokinase 1 [K00844; EC 2.7.1.1]
- HKDC1 (100345105): hexokinase domain containing 1 [K00844; EC 2.7.1.1]
- HK2 (100338214): hexokinase 2 [K00844; EC 2.7.1.1]
- 103351328: hexokinase-1-like [K00844; EC 2.7.1.1]
- 127488764: hexokinase-1-like [K00844; EC 2.7.1.1]
- SLC37A4 (100357958): glucose-6-phosphate exchanger SLC37A4 isoform X1 [K08171]
- G6PC1 (100303766): glucose-6-phosphatase catalytic subunit [K01084; EC 3.1.3.9]
- G6PC3 (100358721): glucose-6-phosphatase catalytic subunit 3 [K01084; EC 3.1.3.9]
- G6PC2 (100345755): glucose-6-phosphatase catalytic subunit 2 [K01084; EC 3.1.3.9]
- SLC2A5 (100008992): solute carrier family 2, facilitated glucose transporter member 5 [K08143]
- PIK3R1 (100357841): phosphoinositide-3-kinase regulatory subunit 1 [K02649]
- PIK3R3 (100345250): phosphatidylinositol 3-kinase regulatory subunit gamma [K02649]
- PIK3CD (100348663): phosphatidylinositol-4,5-bisphosphate 3-kinase catalytic subunit delta [K00922; EC 2.7.1.153]
- PIK3CB (100345181): phosphatidylinositol-4,5-bisphosphate 3-kinase catalytic subunit beta [K00922; EC 2.7.1.153]
- PIK3CA (100337822): phosphatidylinositol-4,5-bisphosphate 3-kinase catalytic subunit alpha [K00922; EC 2.7.1.153]
- AKT2 (100342852): AKT serine/threonine kinase 2 [K04456; EC 2.7.11.1]
- AKT3 (100353706): AKT serine/threonine kinase 3 [K04456; EC 2.7.11.1]
- AKT1 (127486116): RAC-alpha serine/threonine-protein kinase isoform X1 [K04456; EC 2.7.11.1]
- CACNA1D (100327259): calcium voltage-gated channel subunit alpha1 [K04851]
- PRKCB (100037719): protein kinase [K19662; EC 2.7.11.13]
- TAS1R2 (103350312): taste receptor type 1 member 2 [K04625]
- GNAT3 (100338138): guanine nucleotide-binding protein G(t) subunit alpha-3 isoform X1 [K19729]
- PLCB2 (100348672): phospholipase [K05858; EC 3.1.4.11]
- PLCB4 (100350395): phospholipase [K05858; EC 3.1.4.11]
- PLCB1 (100341512): phospholipase [K05858; EC 3.1.4.11]
- PLCB3 (103347536): 1-phosphatidylinositol 4,5-bisphosphate phosphodiesterase beta-3 [K05858; EC 3.1.4.11]

## Compounds on the reference map, across all species
CO2; D-Glucose; Acetate; Calcium cation; Sucrose; D-Glucose 6-phosphate; D-Fructose; D-Galactose; Propanoate; Diacylglycerol; Maltose; Potassium cation; Lactose; Butanoic acid; Hydrogen; Starch; Xylan; Pectin; Cellulose; Sodium cation; Fructan; Maltotriose; Limit dextrin; Phosphatidylinositol-3,4,5-trisphosphate; Gum arabic; Saccharin sodium anhydrous; Sucralose

## Related pathways
- Tight junction; Taste transduction; Salivary secretion; Pancreatic secretion

## References
- Drozdowski LA and Thomson AB. Intestinal sugar transport. World J Gastroenterol 12:1657-70 (2006) doi:10.3748/wjg.v12.i11.1657
- Wright EM et al. Intestinal absorption in health and disease--sugars. Best Pract Res Clin Gastroenterol 17:943-56 (2003) doi:10.1016/S1521-6918(03)00107-0
- Kellett GL et al. Sugar absorption in the intestine: the role of GLUT2. Annu Rev Nutr 28:35-54 (2008) doi:10.1146/annurev.nutr.28.061807.155518
- Mace OJ et al. An energy supply network of nutrient absorption coordinated by calcium and T1R taste receptors in rat small intestine. J Physiol 587:195-210 (2009) doi:10.1113/jphysiol.2008.159616
- Kellett GL and Brot-Laroche E. Apical GLUT2: a major pathway of intestinal sugar absorption. Diabetes 54:3056-62 (2005) doi:10.2337/diabetes.54.10.3056
- Goodman BE. Insights into digestion and absorption of major nutrients in humans. Adv Physiol Educ 34:44-53 (2010) doi:10.1152/advan.00094.2009
- Wright EM et al. Active sugar transport in health and disease. J Intern Med 261:32-43 (2007) doi:10.1111/j.1365-2796.2006.01746.x
- Santer R et al. Intestinal glucose transport: evidence for a membrane traffic-based pathway in humans. Gastroenterology 124:34-9 (2003) doi:10.1053/gast.2003.50009
- Stumpel F et al. Normal kinetics of intestinal glucose absorption in the absence of GLUT2: evidence for a transport pathway requiring glucose phosphorylation and transfer into the endoplasmic reticulum. Proc Natl Acad Sci U S A 98:11330-5 (2001) doi:10.1073/pnas.211357698
- Wright EM et al. Surprising versatility of Na+-glucose cotransporters: SLC5. Physiology (Bethesda) 19:370-6 (2004) doi:10.1152/physiol.00026.2004
- Uldry M and Thorens B. The SLC2 family of facilitated hexose and polyol transporters. Pflugers Arch 447:480-9 (2004) doi:10.1007/s00424-003-1085-0
- Van Beers EH et al. Intestinal brush border glycohydrolases: structure, function, and development. Crit Rev Biochem Mol Biol 30:197-262 (1995) PMID:7555019
- Marsh MN. Digestive-absorptive functions of the enterocyte. Ann R Coll Surg Engl 48:356-68 (1971) PMID:5089892
- Guarner F and Malagelada JR. Gut flora in health and disease. Lancet 361:512-9 (2003) doi:10.1016/S0140-6736(03)12489-0
- Topping DL and Clifton PM. Short-chain fatty acids and human colonic function: roles of resistant starch and nonstarch polysaccharides. Physiol Rev 81:1031-64 (2001) doi:10.1152/physrev.2001.81.3.1031
